EMBL GEMs Aliifodinibius roseus DSM 21986: Transport
Organism: Aliifodinibius roseus DSM 21986
57 reactions and 36 genes.
The model file names no subsystems; reactions are grouped by the subsystem or pathway that their identifiers have in BiGG, VMH, KEGG or MetaCyc, so a group may be only a fragment of its pathway.

reaction | equation | compartment | EC | gene rule | PMID
2PGLYCt6: 2 Phosphoglycolate transport inout via proton symport | H+ [extracellular space] + 2-Phosphoglycolate [extracellular space] ⇌ 2-Phosphoglycolate [cytosol] + H+ [cytosol] | several | - | - | -
ABTt_1: L arabinitol transport via passive diffusion | L Arabinitol [extracellular space] ⇌ L Arabinitol [cytosol] | several | - | - | -
ASNt2r: L asparagine reversible transport via proton symport | L-Asparagine [extracellular space] + H+ [extracellular space] ⇌ L-Asparagine [cytosol] + H+ [cytosol] | several | - | - | -
ASPt2r: L aspartate reversible transport via proton symport | L-Aspartate [extracellular space] + H+ [extracellular space] ⇌ L-Aspartate [cytosol] + H+ [cytosol] | several | - | WP_073059010.1 | -
BUTSabc: Butanesulfonate transport via ABC system | ATP [cytosol] + H2O [cytosol] + Butanesulfonate [extracellular space] → ADP [cytosol] + H+ [cytosol] + Phosphate [cytosol] + Butanesulfonate [cytosol] | several | - | - | -
CA2abc1: Calcium efflux  via ABC system | ATP [cytosol] + Calcium [cytosol] + H2O [cytosol] → ADP [cytosol] + H+ [cytosol] + Phosphate [cytosol] + Calcium [extracellular space] | several | 3.6.3, 3.6.3.8 | WP_073059983.1 | -
CD2abc1: Cadmium transport out via ABC system | ATP [cytosol] + Cadmium [cytosol] + H2O [cytosol] → ADP [cytosol] + H+ [cytosol] + Phosphate [cytosol] + Cadmium [extracellular space] | several | 3.6.3.46 | WP_073065933.1 or WP_073068102.1 or WP_084088059.1 | -
CD2t4: Cadminum transport out via antiport | Cadmium [cytosol] + H+ [extracellular space] + Potassium [extracellular space] → H+ [cytosol] + Potassium [cytosol] + Cadmium [extracellular space] | several | - | WP_073060787.1 | -
CHOLSabc_1: Choline sulfate transport in via ABC system | ATP [cytosol] + H2O [cytosol] + Choline sulfate [extracellular space] → ADP [cytosol] + H+ [cytosol] + Phosphate [cytosol] + Choline sulfate [cytosol] | several | - | - | -
CITt12: Citrate transport in via Ni complex | Citrate [extracellular space] + H+ [extracellular space] + Nickel [extracellular space] → Citrate [cytosol] + H+ [cytosol] + Nickel [cytosol] | several | - | - | -
COBALTt5: Cobalt (Co+2) transport via diffusion (extracellular to cytoplasm) | Co2+ [cytosol] ⇌ Co2+ [extracellular space] | several | - | WP_073062918.1 | -
CSNt2: Cytosine transport in via proton symport | Cytosine [extracellular space] + H+ [extracellular space] → Cytosine [cytosol] + H+ [cytosol] | several | - | WP_073068510.1 | -
Cut1: Copper export via ATPase | ATP [cytosol] + Cu2+ [cytosol] + H2O [cytosol] → ADP [cytosol] + H+ [cytosol] + Phosphate [cytosol] + Cu2+ [extracellular space] | several | 3.6.3.4 | WP_073062566.1 or WP_073067770.1 | -
CYTDt2: Cytidine transport in via proton symport | Cytidine [extracellular space] + H+ [extracellular space] → Cytidine [cytosol] + H+ [cytosol] | several | - | WP_073063332.1 | -
DACTt3: Diacetyl transport out via proton antiport | H+ [extracellular space] + Diacetyl [cytosol] → H+ [cytosol] + Diacetyl [extracellular space] | several | - | - | -
DALAt2r: D-alanine transport via proton symport | D-Alanine [extracellular space] + H+ [extracellular space] ⇌ D-Alanine [cytosol] + H+ [cytosol] | several | - | WP_073061845.1 or WP_084088209.1 | -
DSERt2: D-serine transport via proton symport | H+ [extracellular space] + D-Serine [extracellular space] ⇌ H+ [cytosol] + D-Serine [cytosol] | several | - | WP_073061845.1 | -
FE2abc: Iron (II) transport via ABC system | ATP [cytosol] + H2O [cytosol] + Fe2+ [extracellular space] → ADP [cytosol] + Fe2+ [cytosol] + H+ [cytosol] + Phosphate [cytosol] | several | - | WP_073059360.1 and WP_073066262.1 and WP_073066265.1 | -
FEDCabc: Iron  III  dicitrate transport via ABC system | ATP [cytosol] + H2O [cytosol] + 2 Citrate [extracellular space] + Fe3+ [extracellular space] → ADP [cytosol] + 2 Citrate [cytosol] + Fe3+ [cytosol] + H+ [cytosol] + Phosphate [cytosol] | several | - | WP_073059182.1 | -
FRUpts: D-fructose transport via PEP:Pyr PTS | Phosphoenolpyruvate [cytosol] + D-Fructose [extracellular space] → D-Fructose 1-phosphate [cytosol] + Pyruvate [cytosol] | several | - | WP_073060740.1 or (WP_073060740.1 and WP_073063606.1 and WP_084088201.1) | -
FUMt2r: Fumarate reversible transport via symport | Fumarate [extracellular space] + H+ [extracellular space] ⇌ Fumarate [cytosol] + H+ [cytosol] | several | - | WP_073059010.1 | -
GALCTNt2r: D-galactonate transport via proton symport, reversible | D-Galactonate [extracellular space] + H+ [extracellular space] ⇌ D-Galactonate [cytosol] + H+ [cytosol] | several | - | - | -
GALt2: D galactose transport in via proton symport | D-Galactose [extracellular space] + H+ [extracellular space] → D-Galactose [cytosol] + H+ [cytosol] | several | - | WP_073063539.1 or WP_073066613.1 | -
GALTpts: Galactitol transport via PEP:Pyr PTS | Phosphoenolpyruvate [cytosol] + Galactitol [extracellular space] → Galactitol 1-phosphate [cytosol] + Pyruvate [cytosol] | several | - | - | -
GLUCAN2abc: Glucan transport via ATP transporter | ATP [cytosol] + H2O [cytosol] + Beta-1,3/1,4-glucan (Barley, n=6, Glc beta1->3,4 Glc) [extracellular space] → ADP [cytosol] + H+ [cytosol] + Phosphate [cytosol] + Beta-1,3/1,4-glucan (Barley, n=6, Glc beta1->3,4 Glc) [cytosol] | several | - | - | -
GLUCANabc: Glucan transport via ATP transporter | ATP [cytosol] + H2O [cytosol] + Beta-1,3/1,4-glucan (Barley, n=4, Glc beta1->3,4 Glc) [extracellular space] → ADP [cytosol] + H+ [cytosol] + Phosphate [cytosol] + Beta-1,3/1,4-glucan (Barley, n=4, Glc beta1->3,4 Glc) [cytosol] | several | - | - | -
GLUt2r: L glutamate transport via proton symport  reversible | L-Glutamate [extracellular space] + H+ [extracellular space] ⇌ L-Glutamate [cytosol] + H+ [cytosol] | several | - | WP_073059010.1 | -
GLUt4: Na+/glutamate symport | L-Glutamate [extracellular space] + Sodium [extracellular space] → L-Glutamate [cytosol] + Sodium [cytosol] | several | - | WP_073059010.1 | -
GLYBt2r: Glycine betaine transport via proton symport, reversible | Glycine betaine [extracellular space] + H+ [extracellular space] ⇌ Glycine betaine [cytosol] + H+ [cytosol] | several | - | - | -
GLYCt1: Glycerol transport via uniport (facilitated diffusion) | Glycerol [extracellular space] → Glycerol [cytosol] | several | - | WP_073067222.1 | -
HDCAt2pp: Hexadecanoate transport via proton symport | H+ [periplasm] + Hexadecanoate (n-C16:0) [periplasm] → H+ [cytosol] + Hexadecanoate (n-C16:0) [cytosol] | several | - | WP_073061475.1 or WP_073063829.1 | -
HEXSabc: Hexanesulfonate transport via ABC system | ATP [cytosol] + H2O [cytosol] + Hexanesulfonate [extracellular space] → ADP [cytosol] + H+ [cytosol] + Phosphate [cytosol] + Hexanesulfonate [cytosol] | several | - | - | -
INSTt2: Inositol transport in via proton symport | H+ [extracellular space] + Myo-Inositol [extracellular space] ⇌ H+ [cytosol] + Myo-Inositol [cytosol] | several | - | WP_084088369.1 | -
LMN2abc: Laminoribiose transport via ABC-transporter | ATP [cytosol] + H2O [cytosol] + Laminaribiose [extracellular space] → ADP [cytosol] + H+ [cytosol] + Phosphate [cytosol] + Laminaribiose [cytosol] | several | - | - | -
LYSt3r: L lysine transport out via proton antiport reversible | L-Lysine [cytosol] + H+ [extracellular space] → H+ [cytosol] + L-Lysine [extracellular space] | several | - | WP_073066237.1 | -
MALt10: Malate HNa lactate antiporter | L-Lactate [cytosol] + Sodium [cytosol] + 2 H+ [extracellular space] + L-Malate [extracellular space] → 2 H+ [cytosol] + L-Malate [cytosol] + L-Lactate [extracellular space] + Sodium [extracellular space] | several | - | WP_073059571.1 | -
MALt2r: L malate reversible transport via proton symport | H+ [extracellular space] + L-Malate [extracellular space] ⇌ H+ [cytosol] + L-Malate [cytosol] | several | - | WP_073059010.1 | -
MALTHPabc | ATP [cytosol] + H2O [cytosol] + Maltoheptaose [extracellular space] → ADP [cytosol] + H+ [cytosol] + Maltoheptaose [cytosol] + Phosphate [cytosol] | several | - | - | -
MGt5: Magnesium transport in/out via permease (no H+) | Magnesium [extracellular space] → Magnesium [cytosol] | several | - | WP_073062918.1 or WP_073066467.1 | -
MNt2: Manganese transport in via proton symport | H+ [extracellular space] + Mn2+ [extracellular space] → H+ [cytosol] + Mn2+ [cytosol] | several | - | WP_073067527.1 or WP_073067612.1 | -
NH4tpp_1: Ammonia ireversible transport (periplasm) | H+ [periplasm] + Ammonium [periplasm] → H+ [cytosol] + Ammonium [cytosol] | several | - | WP_073058990.1 | -
OAO5t3pp: O-antigen unit (O5) translocase | H+ [periplasm] + Undecaprenyl diphosphate galactose-rhamnose-mannose-abequose-acetyl [cytosol] → H+ [cytosol] + Undecaprenyl diphosphate galactose-rhamnose-mannose-abequose-acetyl [periplasm] | several | - | - | -
OAO5t3ex: O-antigen unit (O5) translocase | Undecaprenyl diphosphate galactose-rhamnose-mannose-abequose-acetyl [periplasm] → Undecaprenyl diphosphate galactose-rhamnose-mannose-abequose-acetyl [extracellular space] | several | - | - | -
OCDCAt2pp: Octadecanoate transport via proton symport | H+ [periplasm] + Octadecanoate (n-C18:0) [periplasm] → H+ [cytosol] + Octadecanoate (n-C18:0) [cytosol] | several | - | - | -
PIabc: Phosphate transport via ABC system | ATP [cytosol] + H2O [cytosol] + Phosphate [extracellular space] → ADP [cytosol] + H+ [cytosol] + 2 Phosphate [cytosol] | several | 3.6.3.27 | WP_073063280.1 | -
PIt7: Phosphate transport in/out via three Na+ symporter | 3 Sodium [extracellular space] + Phosphate [extracellular space] → 3 Sodium [cytosol] + Phosphate [cytosol] | several | - | WP_073065492.1 | -
SO4t2: Sulfate transport in via proton symport | H+ [extracellular space] + Sulfate [extracellular space] → H+ [cytosol] + Sulfate [cytosol] | several | - | WP_073059287.1 | -
St: Sulfur diffusion | Sulfur [extracellular space] ⇌ Sulfur [cytosol] | several | - | none (spontaneous) | -
SULabc: Sulfate transport via ABC system | ATP [cytosol] + H2O [cytosol] + Sulfate [extracellular space] → ADP [cytosol] + H+ [cytosol] + Phosphate [cytosol] + Sulfate [cytosol] | several | 3.6.3.25 | WP_073067377.1 | -
THMDt2: Thymidine transport in via proton symport | H+ [extracellular space] + Thymidine [extracellular space] → H+ [cytosol] + Thymidine [cytosol] | several | - | WP_073063332.1 | -
TSULabc: Thiosulfate transport via ABC system | ATP [cytosol] + H2O [cytosol] + Thiosulfate [extracellular space] → ADP [cytosol] + H+ [cytosol] + Phosphate [cytosol] + Thiosulfate [cytosol] | several | 3.6.3.25 | WP_073067377.1 | -
TTDCAt2pp: Tetradecanoate transport via proton symport | H+ [periplasm] + Tetradecanoate (n-C14:0) [periplasm] → H+ [cytosol] + Tetradecanoate (n-C14:0) [cytosol] | several | - | - | -
XYL3abc: Xylotriose ABC transport | ATP [cytosol] + H2O [cytosol] + Xylotriose [extracellular space] → ADP [cytosol] + H+ [cytosol] + Phosphate [cytosol] + Xylotriose [cytosol] | several | - | - | -
XYLANabc: Oligo-xylan ABC transport | ATP [cytosol] + H2O [cytosol] + Xylan (4 backbone units, 1 glcur side chain) [extracellular space] → ADP [cytosol] + H+ [cytosol] + Phosphate [cytosol] + Xylan (4 backbone units, 1 glcur side chain) [cytosol] | several | - | - | -
XYLBabc: Xylobiose ABC transport | ATP [cytosol] + H2O [cytosol] + Xylobiose [extracellular space] → ADP [cytosol] + H+ [cytosol] + Phosphate [cytosol] + Xylobiose [cytosol] | several | - | - | -
XYLt2: D-xylose transport in via proton symport | H+ [extracellular space] + D-Xylose [extracellular space] → H+ [cytosol] + D-Xylose [cytosol] | several | - | WP_073066613.1 | -
ZN2t4: Zinc transport out via antiport | Zinc [cytosol] + H+ [extracellular space] + Potassium [extracellular space] → H+ [cytosol] + Potassium [cytosol] + Zinc [extracellular space] | several | - | WP_073060787.1 | -